Target: ZNF844
Organism: Homo sapiens
Evidence: text mining, prediction, high-throughput screens or automatic expansion of pathway diagrams; not curated as such by hand
Identifier: Q08AG5
Protein name: Zinc finger protein 844

Text-mined or predicted regulation:
Transcription factors without a cited paper, each regulates transcription of ZNF844: FOS [PAZAR, DoRothEA confidence D]